Carnitine biosynthesis in Fusarium sarcochroum

Class: Amine and polyamine biosynthesis. Proteins placed by automatic annotation (unreviewed entries).

Member: trimethyllysine dioxygenase (EC 1.14.11.8). Genes: FSARC_1280 (A0A8H4XEE0)
  N(6),N(6),N(6)-trimethyl-L-lysine + 2-oxoglutarate + O2 = (3S)-3-hydroxy-N(6),N(6),N(6)-trimethyl-L-lysine + succinate + CO2 [RHEA:14181]
